Long day regulated expression of florigens

Organism: Eragrostis curvula
Source: Plant Reactome R-ECU-8934036; GO: inflorescence development (GO:0010229)

Inferred computationally, by protein orthology, from the curated rice pathway; names of forms and residue numbers follow that pathway's proteins.

Parent pathway: Inflorescence development

Steps (the source gives no order; links and order are inferred where one step's product is used by another):

1. Expression of PhyB under long day photoperiod
Outputs: EJB05_06898
Compartment: nucleoplasm
Positive regulators: Long day Photoperiod
Followed by: step 2, step 4

2. Expression of Hd1 under long day photoperiod
Outputs: EJB05_45257
Compartment: nucleoplasm
Positive regulators: phospho-EJB05_10374
Inhibitors (-): EJB05_06898 | HDR1:OSK4 | Homologues of COP1 | Hd1:Ghd7
Where:
  HDR1:OSK4 = complex of EJB05_19430, EJB05_07039
  Homologues of COP1 = any of EJB05_20243, EJB05_20229
  phospho-EJB05_10374: with phosphorylated residue
  Hd1:Ghd7 = complex of Homologues of Ghd7, EJB05_45257
  Homologues of Ghd7 = any of EJB05_46909, EJB05_46894
Followed by: step 3

3. Expression of Hd3a under long day photoperiod
Outputs: EJB05_46118
Compartment: nucleoplasm
Positive regulators: EJB05_19825
Inhibitors (-): EJB05_45257 | EJB05_04331
Followed by: step 8

4. Expression of COL13
Outputs: Homologues of COL13
Compartment: nucleoplasm
Positive regulators: EJB05_06898
Where:
  Homologues of COL13 = any of EJB05_10660, EJB05_56702

5. Formation of Ehd1 and TRX1 complex
Inputs: Homologues of Ehd3 + EJB05_44457
Outputs: Ehd3:Trx1
Compartment: nucleoplasm
Where:
  Homologues of Ehd3 = any of EJB05_10338, EJB05_10298
  Ehd3:Trx1 = complex of Homologues of Ehd3, EJB05_44457
Followed by: step 6

6. Expression of Ghd7 under long day photoperiod
Outputs: Homologues of Ghd7
Compartment: nucleoplasm
Positive regulators: Hd1:Ghd7
Inhibitors (-): Ehd3:Trx1
Followed by: step 7, step 9

7. Expression of RFT1 under long day photoperiod
Outputs: EJB05_46118
Compartment: nucleoplasm
Positive regulators: EJB05_42540
Inhibitors (-): Homologues of Ghd7 | EJB05_07991
Followed by: step 8

8. Expression of MADS15 under long day photoperiod
Outputs: EJB05_13740
Compartment: nucleoplasm
Positive regulators: EJB05_46118

9. Phosphorylation of Ghd7
Inputs: ATP + Homologues of Ghd7
Outputs: ADP + Homologues of Phosphorylated Ghd7 at Ser-68
Compartment: nucleoplasm
Catalysed by: EJB05_54707, protein serine/threonine kinase activity (EC 2.7.11.-)
Where:
  Homologues of Phosphorylated Ghd7 at Ser-68 = any of phospho-EJB05_46909, phospho-EJB05_46894
  phospho-EJB05_46909: with phosphorylated residue
  phospho-EJB05_46894: with phosphorylated residue

10. Expression of COL4
Outputs: Homologues of COL4
Compartment: nucleoplasm
Where:
  Homologues of COL4 = any of EJB05_20872, EJB05_20843
Followed by: step 11

11. Expression of IDS1
Outputs: EJB05_03844
Compartment: nucleoplasm
Positive regulators: Homologues of COL4

12. Formation of EMF2B and VIL2 complex
Inputs: EJB05_04466 + EJB05_01332
Outputs: EMF2B:VIL2
Compartment: nucleoplasm
Where:
  EMF2B:VIL2 = complex of EJB05_04466, EJB05_01332
Followed by: step 13

13. Expression of LFL1 under long day photoperiod
Outputs: EJB05_17221
Compartment: nucleoplasm
Inhibitors (-): EMF2B:VIL2

14. Expression of MADS14 under long day photoperiod
Outputs: EJB05_04433
Compartment: nucleoplasm

15. Expression of GI
Outputs: EJB05_31134
Compartment: nucleoplasm
Follows, from another pathway: Circadian rhythm

16. Formation of WDR5 and TRX1 complex
Inputs: EJB05_44457 + Homologues of WDR5
Outputs: WDR5:Trx1
Compartment: nucleoplasm
Where:
  Homologues of WDR5 = any of EJB05_28978, EJB05_04763
  WDR5:Trx1 = complex of EJB05_44457, Homologues of WDR5

Participating genes (31): EJB05_01332, EJB05_03844, EJB05_04331, EJB05_04433, EJB05_04466, EJB05_04763, EJB05_06898, EJB05_07039, EJB05_07991, EJB05_10298, EJB05_10338, EJB05_10374, EJB05_10660, EJB05_13740, EJB05_17221, EJB05_19430, EJB05_19825, EJB05_20229, EJB05_20243, EJB05_20843, EJB05_20872, EJB05_28978, EJB05_31134, EJB05_42540, EJB05_44457, EJB05_45257, EJB05_46118, EJB05_46894, EJB05_46909, EJB05_54707, EJB05_56702